Arginine and proline metabolism in Haemonchus contortus
Subsystem of Haecon_GEMv03_fromWorm (haecon-GEM), a genome-scale metabolic model of Haemonchus contortus. It holds 67 reactions and 32 genes.

- arginine + H2O → ornithine + urea in the cytosol. L-Arginine amidinohydrolase (EC 3.5.3.1), encoded by V3C99_017173. PMID 12055339, 3583682, 743206, 9144563.
- H+ + ornithine → CO2 + putrescine in the cytosol. L-ornithine carboxy-lyase (putrescine-forming) (EC 4.1.1.17), encoded by V3C99_013993. PMID 10623504, 15670771, 6853503, 8608396.
- putrescine + S-adenosylmethioninamine → 5-methylthioadenosine + H+ + spermidine in the cytosol. S-adenosylmethioninamine:putrescine 3-aminopropyltransferase (EC 2.5.1.16), encoded by V3C99_010760. PMID 2730590, 3109311.
- 5-methylthioadenosine + Pi → adenine + methylthioribose-1p in the cytosol. S-methyl-5'-thioadenosine:phosphate S-methyl-5-thio-alpha-D-ribosyl-transferase (EC 2.4.2.28), encoded by V3C99_012522. PMID 1903946, 415762, 5378381, 7732755.
- S-adenosylmethioninamine + spermidine → 5-methylthioadenosine + H+ + spermine in the cytosol. S-adenosylmethioninamine:spermidine 3-aminopropyltransferase (EC 2.5.1.16, 2.5.1.22), encoded by V3C99_010760. PMID 2730590, 3109311.
- CoA + H+ + N1-acetylspermine ⇌ acetyl-CoA + spermine in the cytosol. MAR06929 (EC 2.3.1.57), encoded by V3C99_002838. PMID 10978316.
- CoA + H+ + N1-acetylspermidine ⇌ acetyl-CoA + spermidine in the cytosol. MAR06938 (EC 2.3.1.57), encoded by V3C99_002838. PMID 10978316.
- CoA + H+ + N8-acetylspermidine ⇌ acetyl-CoA + spermidine in the cytosol. MAR06940, no gene assigned.
- CoA + H+ + N1,N12-diacetylspermine ⇌ acetyl-CoA + N1-acetylspermine in the cytosol. MAR06956, no gene assigned.
- CoA + H+ + N1,N8-diacetylspermidine ⇌ acetyl-CoA + N1-acetylspermidine in the cytosol. MAR06960, no gene assigned.
- acetyl-CoA + putrescine → CoA + H+ + N-acetylputrescine in the cytosol. acetyl-CoA:putrescine N-acetyltransferase (EC 2.3.1.57), encoded by V3C99_002838.
- H2O + N-acetylputrescine + O2 → H+ + H2O2 + N4-acetylaminobutanal + NH3 in the cytosol. N-Acetylputrescine:oxygen oxidoreductase(deaminating)(flavin-containing) (EC 1.4.3.4), encoded by V3C99_006043 or V3C99_006060.
- H2O + N4-acetylaminobutanal + NAD+ → 4-acetamidobutanoate + 2 H+ + NADH in the cytosol. N4-Acetylaminobutanal:NAD+ oxidoreductase (EC 1.2.1.3), encoded by V3C99_000187 or V3C99_001712 or V3C99_013685 or V3C99_013686 or V3C99_016653.
- H2O + N1-acetylspermidine + O2 → acetamidopropanal + H2O2 + putrescine in the cytosol. N1-acetylspermidine:oxygen oxidoreductase (3-acetamidopropanal-forming) (EC 1.5.3.13, 1.5.3.16), encoded by V3C99_013997 or V3C99_015481. PMID 11454677, 9359869.
- H2O + N1-acetylspermine + O2 → acetamidopropanal + H2O2 + spermidine in the cytosol. N1-acetylspermine:oxygen oxidoreductase (3-acetamidopropanal-forming) (EC 1.5.3.13, 1.5.3.16), encoded by V3C99_013997 or V3C99_015481. PMID 11454677, 9359869.
- dehydrospermidine + H+ + NADH ⇌ NAD+ + spermidine in the cytosol. spermidine:NAD+ oxidoreductase (EC 2.5.1.46), encoded by V3C99_011666. PMID 9188485.
- 1,3-diaminopropane + deoxyhypusine ⇌ lysine + spermidine in the cytosol. MAR06967 (EC 2.5.1.46), encoded by V3C99_011666. PMID 9188485.
- H2O + N-acetylornithine ⇌ acetate + ornithine in the cytosol. N2-Acetyl-L-ornithine amidohydrolase (EC 3.5.1.14), encoded by V3C99_001866 or V3C99_010078.
- arginine + H2O → citrulline + H+ + NH3 in the cytosol. L-Arginine iminohydrolase (EC 3.5.3.6), no gene assigned.
- CO2 + H2O ⇌ H+ + HCO3- in the mitochondria. carbonate hydro-lyase (carbon-dioxide-forming) (EC 4.2.1.1), encoded by V3C99_017324.
- H+ + SAM → CO2 + S-adenosylmethioninamine in the cytosol. S-adenosyl-L-methionine carboxy-lyase [S-adenosyl 3-(methylsulfanyl)propylamine-forming] (EC 4.1.1.50), encoded by V3C99_004351. PMID 1764068.
- arginine + H+ → agmatine + CO2 in the mitochondria. L-arginine carboxy-lyase (agmatine-forming) (EC 4.1.1.19), encoded by V3C99_013993. PMID 10800966, 14738999.
- H+ + ornithine → CO2 + putrescine in the extracellular. L-ornithine carboxy-lyase (putrescine-forming) (EC 4.1.1.17), encoded by V3C99_013993. PMID 10623504, 15670771, 6853503, 8608396.
- H2O + NAD+ + spermidine monoaldehyde 1 → 2 H+ + NADH + putreanine in the cytosol. MAR06953 (EC 1.2.1.-), encoded by V3C99_017662 or V3C99_018964. PMID 7040832, 10047787.
- H2O + NAD+ + spermidine monoaldehyde 2 → 2 H+ + isoputreanine + NADH in the cytosol. MAR06954 (EC 1.2.1.-), encoded by V3C99_017662 or V3C99_018964. PMID 7040832, 10047787.
- 1-pyrroline + H2O ⇌ 4-aminobutanal in the mitochondria. MAR06955 (EC 2.6.1.82), no gene assigned. PMID 7040832, 10047787.
- 4-aminobutanal + H2O + NADP+ → 4-aminobutyrate + 2 H+ + NADPH in the mitochondria. 4-Aminobutyraldehyde:NAD+ oxidoreductase (EC 1.2.1.3), encoded by V3C99_000187 or V3C99_001712 or V3C99_013685 or V3C99_013686 or V3C99_016653. PMID 10467734, 11790142, 4817964, 8155713, 8645224, 8786138.
- CoA + H+ + N1,N12-diacetylspermine ⇌ acetyl-CoA + N1-acetylspermine in the peroxisome. MAR06957, no gene assigned.
- CoA + H+ + N1-acetylspermine ⇌ acetyl-CoA + spermine in the peroxisome. MAR06930 (EC 2.3.1.57), encoded by V3C99_002838. PMID 10978316.
- CoA + H+ + N1-acetylspermidine ⇌ acetyl-CoA + spermidine in the peroxisome. MAR06939 (EC 2.3.1.57), encoded by V3C99_002838. PMID 10978316.
- FAD + H2O + N1-acetylspermine → acetamidopropanal + FADH2 + spermidine in the peroxisome. N1-acetylspermine:oxygen oxidoreductase (3-acetamidopropanal-forming) (EC 1.5.3.13, 1.5.3.16), encoded by V3C99_013997 or V3C99_015481. PMID 11454677, 9359869.
- H2O + N1,N12-diacetylspermine + O2 → acetamidopropanal + H2O2 + N1-acetylspermidine in the cytosol. MAR06963 (EC 1.5.3.13, 1.5.3.16), encoded by V3C99_013997 or V3C99_015481. PMID 11454677, 9359869.
- FAD + H2O + N1,N12-diacetylspermine → acetamidopropanal + FADH2 + N1-acetylspermidine in the peroxisome. MAR06964 (EC 1.5.3.13, 1.5.3.16), encoded by V3C99_013997 or V3C99_015481. PMID 11454677, 9359869.
- FAD + H2O + N1-acetylspermidine → acetamidopropanal + FADH2 + putrescine in the peroxisome. N1-acetylspermidine:oxygen oxidoreductase (3-acetamidopropanal-forming) (EC 1.5.3.13, 1.5.3.16), encoded by V3C99_013997 or V3C99_015481. PMID 11454677, 9359869.
- 1,3-diaminopropane + 1-pyrroline ⇌ dehydrospermidine in the cytosol. MAR06966 (EC 2.5.1.46), encoded by V3C99_011666. PMID 9188485.
- 2 H+ + NADH + spermic acid 1 ⇌ H2O + NAD+ + spermine monoaldehyde in the cytosol. MAR06973 (EC 1.2.1.-), encoded by V3C99_017662 or V3C99_018964. PMID 10047787, 7040832.
- arginine + H2O → ornithine + urea in the mitochondria. L-Arginine amidinohydrolase (EC 3.5.3.1), encoded by V3C99_017173.
- AKG + ornithine ⇌ glutamate + L-glutamate 5-semialdehyde in the mitochondria. L-Ornithine:2-oxo-acid aminotransferase (EC 2.6.1.13), encoded by V3C99_002532. PMID 11465067, 3816496, 6819292.
- glutamate + 2 H+ + NADH ⇌ H2O + L-glutamate 5-semialdehyde + NAD+ in the mitochondria. L-glutamate gamma-semialdehyde:NAD+ oxidoreductase (EC 1.5.1.12), encoded by V3C99_012772. PMID 1286669, 2211729.
- 1-pyrroline-5-carboxylate + H+ + H2O ⇌ L-glutamate 5-semialdehyde in the mitochondria. MAR03820 (EC 1.5.1.12), encoded by V3C99_012772. PMID 1286669, 2211729, 8621661.
- ADP + creatine-phosphate + H+ ⇌ ATP + creatine in the mitochondria. MAR08427 (EC 2.7.3.2), encoded by V3C99_004358 or V3C99_019083.
- creatine-phosphate → creatinine + Pi in the cytosol. MAR08431, no gene assigned.
- 2,3-diketo-5-methylthiopentyl-1-phosphate + H2O + O2 → 4-methylthio-2-oxobutanoic acid + formate + 2 H+ + Pi in the cytosol. 2, 3-Diketo-5-Methylthio-1-Phosphopentane Degradation Reaction, no gene assigned. PMID 2543672.
- 4-methylthio-2-oxobutanoic acid + glutamine + 2 H+ → glutamate + methionine in the cytosol. MAR08607, no gene assigned.
- H2O + NAD+ + N4-acetylaminobutanal → 2 H+ + NADH + 4-acetamidobutanoate in the mitochondria. N4-Acetylaminobutanal:NAD+ Oxidoreductase, Mitochondrial (EC 1.5.1.12), encoded by V3C99_012772 or V3C99_013685 or V3C99_013686.
- O2 + AKG + proline → CO2 + succinate + trans-4-hydroxy-L-proline in the endoplasmic reticulum. L-Proline, 2-Oxoglutarate:Oxygen Oxidoreductase (4-Hydroxylating), Endoplasmatic Reticulum (EC 1.14.11.2), encoded by V3C99_008255 and V3C99_017203. PMID 12714038, 2543975, 3034602.
- AKG + L-erythro-4-hydroxyglutamate → glutamate + 4-hydroxy-2-oxoglutarate in the cytosol. L-Erythro-4-Hydroxyglutamate:2-Oxoglutarate Aminotransferase (EC 2.6.1.1), encoded by V3C99_016521. PMID 13948827.
- arginine + ATP ⇌ ADP + H+ + L-arginine-phosphate in the cytosol. MAR15035 (EC 2.7.3.3), encoded by V3C99_004358 or V3C99_019083.
- 1-pyrroline-5-carboxylate + H+ + H2O ⇌ L-glutamate 5-semialdehyde in the cytosol. MAR03819 (EC 1.5.1.12), encoded by V3C99_012772.
- 1-pyrroline-5-carboxylate + 2 H+ + NADPH → NADP+ + proline in the cytosol. L-Proline:NADP+ 5-oxidoreductase (EC 1.5.1.2), encoded by V3C99_005133 or V3C99_006534. PMID 12514185, 2722838, 3768405, 6250440.
- AKG + O2 + proline → CO2 + succinate + trans-4-hydroxy-L-proline in the cytosol. L-Proline,2-oxoglutarate:oxygen oxidoreductase (4-hydroxylating) (EC 1.14.11.2), encoded by V3C99_008255.
- NAD+ + trans-4-hydroxy-L-proline → 2 H+ + L-1-pyrroline-3-hydroxy-5-carboxylate + NADH in the cytosol. trans-4-Hydroxy-L-proline:NAD+ 5-oxidoreductase (EC 1.5.1.2), encoded by V3C99_005133 or V3C99_006534. PMID 12514185, 3768405, 6250440, 675382.
- NADP+ + trans-4-hydroxy-L-proline → 2 H+ + L-1-pyrroline-3-hydroxy-5-carboxylate + NADPH in the cytosol. trans-4-Hydroxy-L-proline:NADP+ 5-oxidoreductase (EC 1.5.1.2), encoded by V3C99_005133 or V3C99_006534. PMID 12514185, 3768405, 6250440, 675382.
- FAD + proline → 1-pyrroline-5-carboxylate + FADH2 + H+ in the cytosol. L-proline:(acceptor) oxidoreductase (EC 1.5.99.8), encoded by V3C99_009268.
- 1-pyrroline-5-carboxylate + 2 H+ + NADH → NAD+ + proline in the cytosol. L-Proline:NAD+ 5-oxidoreductase (EC 1.5.1.2), encoded by V3C99_005133 or V3C99_006534. PMID 12376638, 12514185, 16730026, 3768405, 6250440, 9003320.
- 1-pyrroline-5-carboxylate + 2 H+ + NADH → NAD+ + proline in the mitochondria. L-Proline:NAD+ 5-oxidoreductase (EC 1.5.1.2), encoded by V3C99_005133 or V3C99_006534.
- AKG + O2 + proline → CO2 + succinate + trans-4-hydroxy-L-proline in the mitochondria. L-Proline,2-oxoglutarate:oxygen oxidoreductase (4-hydroxylating) (EC 1.14.11.2), encoded by V3C99_008255.
- NAD+ + trans-4-hydroxy-L-proline → 2 H+ + L-1-pyrroline-3-hydroxy-5-carboxylate + NADH in the mitochondria. trans-4-Hydroxy-L-proline:NAD+ 5-oxidoreductase (EC 1.5.1.2), encoded by V3C99_005133 or V3C99_006534. PMID 12514185, 3768405, 6250440, 675382.
- 2 H2O + L-1-pyrroline-3-hydroxy-5-carboxylate + NAD+ → H+ + L-erythro-4-hydroxyglutamate + NADH in the mitochondria. L-1-pyrroline-3-hydroxy-5-carboxylate:NAD+ oxidoreductase (EC 1.5.1.12), encoded by V3C99_012772. PMID 1286669, 15535970, 2211729.
- AKG + L-erythro-4-hydroxyglutamate → 4-hydroxy-2-oxoglutarate + glutamate in the mitochondria. L-erythro-4-hydroxyglutamate:2-oxoglutarate aminotransferase (EC 2.6.1.1, 2.6.1.23), encoded by V3C99_004410 or V3C99_016521.
- 2 H+ + L-erythro-4-hydroxyglutamate + NADH ⇌ H2O + L-4-hydroxyglutamate semialdehyde + NAD+ in the mitochondria. L-erythro-4-Hydroxyglutamate:NAD+ oxidoreductase (EC 1.5.1.12), encoded by V3C99_012772.
- H+ + H2O + L-1-pyrroline-3-hydroxy-5-carboxylate ⇌ L-4-hydroxyglutamate semialdehyde in the mitochondria. MAR08096 (EC 1.5.1.12), encoded by V3C99_012772.
- L-erythro-4-hydroxyglutamate + OAA → 4-hydroxy-2-oxoglutarate + aspartate in the mitochondria. D-aspartate:2-oxoglutarate aminotransferase (EC 2.6.1.21), encoded by V3C99_004410.
- 2 H2O + L-1-pyrroline-3-hydroxy-5-carboxylate + NADP+ → H+ + L-erythro-4-hydroxyglutamate + NADPH in the mitochondria. L-1-pyrroline-3-hydroxy-5-carboxylate:NADP+ oxidoreductase (EC 1.5.1.12), encoded by V3C99_012772. PMID 1286669, 2211729.
- NADP+ + trans-4-hydroxy-L-proline → 2 H+ + L-1-pyrroline-3-hydroxy-5-carboxylate + NADPH in the mitochondria. trans-4-Hydroxy-L-proline:NADP+ 5-oxidoreductase (EC 1.5.1.2), encoded by V3C99_005133 or V3C99_006534. PMID 12514185, 3768405, 6250440, 675382.
- FAD + proline → 1-pyrroline-5-carboxylate + FADH2 + H+ in the mitochondria. L-proline:(acceptor) oxidoreductase (EC 1.5.99.8), encoded by V3C99_009268. PMID 18506409.
- 1-pyrroline-5-carboxylate + 2 H+ + NADPH → NADP+ + proline in the mitochondria. L-Proline:NADP+ 5-oxidoreductase (EC 1.5.1.2), encoded by V3C99_005133 or V3C99_006534.

Genes: V3C99_012772, V3C99_002532, V3C99_017173, V3C99_005133, V3C99_006534, V3C99_017324, V3C99_004351, V3C99_010760, V3C99_013993, V3C99_000187, V3C99_001712, V3C99_013685, V3C99_013686, V3C99_016653, V3C99_008255, V3C99_004410, V3C99_016521, V3C99_012522, V3C99_002838, V3C99_017662, V3C99_018964, V3C99_013997, V3C99_015481, V3C99_011666, V3C99_001866, V3C99_010078, V3C99_004358, V3C99_019083, V3C99_006043, V3C99_006060, V3C99_009268, V3C99_017203